Organism: Acinetobacter tandoii DSM 14970 = CIP 107469. Proteins placed by automatic annotation (unreviewed entries).

Member: anhydro-N-acetylmuramic acid kinase (EC 2.7.1.170). Genes: anmK (I593_03973, R9AIW4)
  1,6-anhydro-N-acetyl-beta-muramate + ATP + H2O = N-acetyl-D-muramate 6-phosphate + ADP + H(+) [RHEA:24952]

Pathway: 1,6-anhydro-N-acetylmuramate degradation (amino-sugar metabolism) in Acinetobacter tandoii DSM 14970 = CIP 107469.
